Thiosulfate disproportionation III (rhodanese)

Organism: Hordeum vulgare
Source: Plant Reactome R-HVU-1119581; GO: sulfur compound metabolic process (GO:0006790)

Inferred computationally, by protein orthology, from the curated rice pathway; names of forms and residue numbers follow that pathway's proteins.

Part of: Inorganic nutrients metabolism

Steps:

Step 1. thiosulfate+hydrogen cyanide->sulfite+thiocyanate
HCN + thiosulfate -> H2SO3 + thiocyanate
Location: cytosol
Catalysed by: Homologues of thiosulfate sulfurtransferase, thiosulfate-cyanide sulfurtransferase activity (EC 2.8.1.1)
Where:
  HCN = hydrogen cyanide
  H2SO3 = sulfurous acid
  Homologues of thiosulfate sulfurtransferase = any of LOC123401099, LOC123401100

Participating genes (2): LOC123401099, LOC123401100